Exchange/demand reaction in Enorma timonensis GD5
Subsystem of AGORA2 Enorma timonensis GD5, a genome-scale metabolic model of Enorma timonensis GD5, version 2.01. It holds 105 reactions and 102 genes.

1. Demand for ATP, Cytosolic
   ATP + H2O -> ADP + H+ + phosphate  (cytosol)

2. DNA replication
   -> DNA replication  (cytosol)
   Genes: BN423_RS10000 and BN423_RS01025 and BN423_RS03855 and BN423_RS09995 and BN423_RS10015 and BN423_RS05505 and unknown gene and BN423_RS10020 and BN423_RS08250 and BN423_RS02155 and BN423_RS01175 and BN423_RS02080 and BN423_RS01760 and unknown gene and BN423_RS05190 and (BN423_RS06435 or BN423_RS09270) and BN423_RS08620 and unknown genes and BN423_RS05245 and unknown gene and BN423_RS01765 and unknown gene

3. Protein biosynthesis
   -> Protein biosynthesis  (cytosol)
   Genes: BN423_RS02010 and BN423_RS07585 and BN423_RS05020 and BN423_RS06150 and BN423_RS01285 and unknown gene and BN423_RS01540 and BN423_RS06145 and BN423_RS09885 and BN423_RS07380 and BN423_RS07370 and BN423_RS07365 and BN423_RS04675 and BN423_RS06440 and BN423_RS07435 and BN423_RS07430 and BN423_RS11230 and BN423_RS01155 and BN423_RS06035 and BN423_RS04820 and BN423_RS07315 and unknown gene and BN423_RS07675 and BN423_RS07555 and BN423_RS01605 and BN423_RS01610 and BN423_RS00500 and BN423_RS01670 and BN423_RS01625 and BN423_RS07570 and BN423_RS05025 and BN423_RS07580 and BN423_RS05040 and BN423_RS02075 and BN423_RS07545 and BN423_RS06810 and BN423_RS07550 and BN423_RS08295 and BN423_RS06530 and BN423_RS07355 and BN423_RS07560 and BN423_RS07405 and BN423_RS07535 and BN423_RS10030 and BN423_RS07565 and BN423_RS01350 and BN423_RS07375 and BN423_RS05650 and BN423_RS07420 and BN423_RS06430 and BN423_RS01580 and BN423_RS02235 and BN423_RS04535 and BN423_RS00570 and BN423_RS02295 and BN423_RS01105 and BN423_RS06535 and BN423_RS07410 and BN423_RS01035 and BN423_RS10735 and BN423_RS07850 and BN423_RS00985 and BN423_RS04545 and BN423_RS07440 and BN423_RS07680 and BN423_RS07725 and BN423_RS07425 and BN423_RS01545 and BN423_RS07575 and BN423_RS07540 and BN423_RS07415 and BN423_RS02205 and BN423_RS04835 and BN423_RS07590 and BN423_RS08015 and BN423_RS04550 and BN423_RS06420

4. RNA transcription
   -> RNA transcription  (cytosol)
   Genes: unknown genes and BN423_RS11290 and BN423_RS07360 and BN423_RS02600 and BN423_RS01170 and BN423_RS02150 and BN423_RS02195 and BN423_RS01595 and BN423_RS04575 and unknown gene and BN423_RS04580

Boundary reactions, cytosol, leaves the system: 5-deoxyribose; Hydroquinone.

Boundary reactions, cytosol, both ways: 4,5-dihydroxy-2,3-pentanedione; Produced biomass; Peptidoglycan polymer (n-1 subunits).

Boundary reactions, extracellular space, both ways: 1,2-Diacyl-sn-glycerol (dioctadecanoyl, n-C18:0); meso-2,6-Diaminoheptanedioate; Acetate; Acetaldehyde; N-acetyl-D-glucosamine; Adenosylcobalamin; L-alanine; L-alanyl-L-aspartate; L-alanyl-L-glutamine; L-alanyl-L-glutamate; L-alanylglycine; L-alanyl-L-histidine; L-alanyl-L-leucine; L-alanyl-L-threonine; L-arabinose; Arbutin; L-arginine; L-asparagine; calcium(2+); Cob(I)alamin; Cob(II)alamin; Cadmium; cellobiose; L-cysteinylglycine; Chloride; Carbon dioxide; Co2+; Cu2+; 2-deoxy-D-ribose; Ethanol; Fe2+; Fe3+; Folate; Formate; D-Fructose; galactitol; D-Glucosamine; D-glucose; Glycyl-L-asparagine; Glycyl-L-aspartate; Gly-Cys; Glycyl-L-glutamine; Glycyl-L-glutamate; Glycylleucine; Glycyl-L-methionine; Glycylphenylalanine; Glycylproline; Glycyl-L-tyrosine; proton; Water; Hexadecanoate (n-C16:0); Hg2+; Hypoxanthine; L-isoleucine; potassium; lanosterol; L-leucine; L-lysine; Maltose; D-Mannose; mannotriose (beta-1,4); D-Methionine; L-methionine; L-methionyl-L-alanine; L-methionine-R-sulfoxide; L-Methionine Sulfoxide; magnesium; Mn2+; D-Mannitol; Menaquinone 7; Sodium; Nicotinate; Ammonium; Nitrite; Nitrate; O2; Ornithine; Lead; Protoheme; hydrogenphosphate; (R)-Pantothenate; Diphosphate; D-ribose; Riboflavin; Salicin; D-glucitol; Siroheme; sulfate; Spermidine; Sucrose; Taurine; Thiamin; Trehalose; L-tryptophan; L-valine; Zinc.